5-phospho-alpha-D-ribose 1-diphosphate biosynthesis in Pararhodobacter marinus

Class: Metabolic intermediate biosynthesis. Proteins placed by automatic annotation (unreviewed entries).

Sub-pathway: 5-phospho-alpha-D-ribose 1-diphosphate from D-ribose 5-phosphate (route I)
Step 1 of 1: ribose-phosphate diphosphokinase (EC 2.7.6.1). Genes: prs (C4N9_11215, A0A2U2C9L9)
  D-ribose 5-phosphate + ATP = 5-phospho-alpha-D-ribose 1-diphosphate + AMP + H(+) [RHEA:15609]

Not placed at a step:
Member: phosphopentomutase (EC 5.4.2.7). Genes: deoB (C4N9_16725, A0A2U2C618)
  alpha-D-ribose 1-phosphate = D-ribose 5-phosphate [RHEA:18793]
  2-deoxy-alpha-D-ribose 1-phosphate = 2-deoxy-D-ribose 5-phosphate [RHEA:27658]
